Organism: Daucus carota
Source: MapMan bin assignment (PLAZA 5.0)

Genes assigned to this bin (2):
- DCAR_000389
- DCAR_006381

MapMan bin: Nutrient uptake > phosphorus assimilation > phosphate uptake > phosphate transporter trafficking factor (PHF1)
Identifier: 25.3.2.3
Parent bin: Nutrient uptake > phosphorus assimilation > phosphate uptake
